2742601.4 (emmamglass/ProbioticsAndWomensHealth): D-Alanine metabolism
Organism: Limosilactobacillus portuensis
3 reactions and 4 genes.
The model file names no subsystems; reactions are grouped by the subsystem or pathway that their identifiers have in BiGG, VMH, KEGG or MetaCyc, so a group may be only a fragment of its pathway.
Identifiers like lre:Lreu_0255 are KEGG genes, often of other species, which seem to stand in for this genome's matching genes.

1. ALAR (rxn38030_c), EC 5.1.1.1
   L-Alanine ⇌ D-Alanine  (cytosol)
   Genes: lre:Lreu_0255

2. ALAALAr (rxn38070_c), EC 6.3.2.4
   2 D-Alanine + ATP → ADP + Phosphate + H+ + Ala-Ala  (cytosol)
   Genes: lru:HMPREF0538_21700

3. D-Alanine:poly(ribitol phosphate) ligase (AMP-forming) (rxn06227_c), EC 6.1.1.13
   (Ribitol phosphate)n + ATP + D-Alanine ⇌ O-D-Alanyl-poly(ribitol phosphate) + PPi + AMP + H+  (cytosol)
   Genes: lrr:N134_01300 or lmu:LBLM1_10570

Genes: lru:HMPREF0538_21700, lrr:N134_01300, lmu:LBLM1_10570, lre:Lreu_0255